# Homologous recombination - Staphylococcus haemolyticus JCSC1435
KEGG pathway sha03440
Organism: Staphylococcus haemolyticus JCSC1435 (Prokaryotes > Bacteria > Bacilli > Staphylococcus)
Derived from the reference map by orthology, which does not show that the pathway is active here.
Class: Genetic Information Processing > Replication and repair

Homologous recombination (HR) is essential for the accurate repair of DNA double-strand breaks (DSBs), potentially lethal lesions. HR takes place in the late S-G2 phase of the cell cycle and involves the generation of a single-stranded region of DNA, followed by strand invasion, formation of a Holliday junction, DNA synthesis using the intact strand as a template, branch migration and resolution. It is investigated that RecA/Rad51 family proteins play a central role. The breast cancer susceptibility protein Brca2 and the RecQ helicase BLM (Bloom syndrome mutated) are tumor suppressors that maintain genome integrity, at least in part, through HR.

[Genes]
dnaN (SH0002): DNA polymerase III beta chain, sliding clamp subunit [K02338; EC 2.7.7.7]
recF (SH0004): DNA repair and genetic recombination protein [K03629]
unnamed protein product (SH0938): hypothetical protein, similar to single-strand DNA binding protein [K03111]
unnamed protein product (SH1059): hypothetical protein, similar to DNA polymerase III, alpha chain PolC type [K02342; EC 2.7.7.7]
dnaE (SH1222): DNA polymerase III, alpha chain [K02337; EC 2.7.7.7]
polA (SH1234): DNA polymerase I [K02335; EC 2.7.7.7]
ruvA (SH1279): holliday junction DNA helicase [K03550]
ruvB (SH1280): holliday junction DNA helicase [K03551; EC 5.6.2.4]
unnamed protein product (SH1285): hypothetical protein, similar to single-strand DNA-specific exonuclease [K07462; EC 3.1.-.-]
unnamed protein product (SH1300): hypothetical protein, similar to exodeoxyribonuclease V [K03581; EC 3.1.11.5]
unnamed protein product (SH1328): similar to unknown protein [K02340; EC 2.7.7.7]
unnamed protein product (SH1350): hypothetical protein, similar to DNA repair protein RecO [K03584]
recA (SH1628): RecA protein [K03553]
polC (SH1650): DNA polymerase III alpha chain PolC-type [K03763; EC 2.7.7.7]
recG (SH1687): ATP-dependent DNA helicase [K03655; EC 5.6.2.4]
priA (SH1702): primosomal protein [K04066; EC 5.6.2.4]
SH1792: single strand DNA binding protein [K03111]
unnamed protein product (SH2527): DNA polymerase III delta prime subunit homolog [K02341; EC 2.7.7.7]
recR (SH2532): recombination protein [K06187]
dnaX (SH2534): DNA polymerase III gamma and tau subunits [K02343; EC 2.7.7.7]
ssb (SH2627): single-strand DNA-binding protein of phage phi PVL [K03111]
